IMP biosynthesis via de novo pathway in Lactobacillus psittaci DSM 15354

Class: Purine metabolism. Proteins placed by automatic annotation (unreviewed entries).

Sub-pathway: 5-amino-1-(5-phospho-D-ribosyl)imidazole-4-carboxamide from 5-amino-1-(5-phospho-D-ribosyl)imidazole-4-carboxylate
Step 2 of 2: adenylosuccinate lyase (EC 4.3.2.2). Genes: FC23_GL001205 (A0A0R1S1G7)
  (2S)-2-[5-amino-1-(5-phospho-beta-D-ribosyl)imidazole-4-carboxamido]succinate = 5-amino-1-(5-phospho-beta-D-ribosyl)imidazole-4-carboxamide + fumarate [RHEA:23920]
  N(6)-(1,2-dicarboxyethyl)-AMP = fumarate + AMP [RHEA:16853]
